Target: Ovol3
Organism: Mus musculus (translated from human by orthology)
Evidence: text mining, prediction, high-throughput screens or automatic expansion of pathway diagrams; not curated as such by hand
Identifier: D3YYM0
Protein name: Putative transcription factor ovo-like protein 3

Text-mined or predicted regulation:
- Transcription factors without a cited paper, each regulates transcription of Ovol3: Mynn [ReMap, DoRothEA confidence D]